A KEGG organism pathway
Organism: Halarcobacter bivalviorum (Prokaryotes > Bacteria > Campylobacterota > Halarcobacter)
The steps and any description are KEGG's general ones. This genome's genes are matched to them by orthology.

Reactions
* dTDP-4-oxo-6-deoxy-D-glucose <=> dTDP-4-dehydro-beta-L-rhamnose (R06514, EC 5.1.3.13). Catalysed by dTDP-4-dehydrorhamnose 3,5-epimerase: ABIV_0848.

This pathway is Polyketide sugar unit biosynthesis - Halarcobacter bivalviorum.
KEGG pathway hbv00523
Class: Metabolism > Metabolism of terpenoids and polyketides
